AGORA2 Dorea longicatena ERR2221186: Pyrimidine catabolism
Organism: Dorea longicatena ERR2221186
6 reactions and 7 genes.

1. Cytidine Deaminase, EC 3.5.4.5
   Cytidine + H2O + H+ -> Ammonium + Uridine  (cytosol)
   Genes: ERR2221186.contigs.RAST.CDS.621
   Rhea 16072; KEGG R01878; MetaNetX MNXR97039

2. Pyrimidine-Nucleoside Phosphorylase (Uracil), EC 2.4.2.2, 2.4.2.3
   phosphate + Uridine <-> alpha-D-Ribose 1-phosphate + uracil  (cytosol)
   Genes: ERR2221186.contigs.RAST.CDS.347 or ERR2221186.contigs.RAST.CDS.620
   Rhea 24391; KEGG R01876; MetaNetX MNXR103377

3. DCMP Deaminase, EC 3.5.4.12
   dCMP + H2O + H+ <-> dUMP + Ammonium  (cytosol)
   Genes: ERR2221186.contigs.RAST.CDS.2679
   Rhea 22927; KEGG R01663; MetaNetX MNXR97185

4. Deoxycytidine Deaminase, EC 3.5.4.5
   Deoxycytidine + H2O + H+ -> Deoxyuridine + Ammonium  (cytosol)
   Genes: ERR2221186.contigs.RAST.CDS.621
   Rhea 13436; KEGG R02485; MetaNetX MNXR97207

5. DUTP Diphosphatase, EC 3.6.1.-, 3.6.1.23, 3.6.1.9
   dUTP + H2O -> dUMP + H+ + Diphosphate  (cytosol)
   Genes: ERR2221186.contigs.RAST.CDS.273 or ERR2221186.contigs.RAST.CDS.1940
   Rhea 10251; KEGG R02100; MetaNetX MNXR97822

6. P1,P4-Bis(5-nucleosyl)-tetraphosphate nucleotidohydrolase, EC 3.6.1.17
   H2O + P1,P4-Bis(5-uridyl) tetraphosphate; UppppU <-> 2 H+ + UMP + UTP  (cytosol)
   Genes: ERR2221186.contigs.RAST.CDS.2694
   MetaNetX MNXR73713

Genes: ERR2221186.contigs.RAST.CDS.621, ERR2221186.contigs.RAST.CDS.2679, ERR2221186.contigs.RAST.CDS.273, ERR2221186.contigs.RAST.CDS.1940, ERR2221186.contigs.RAST.CDS.347, ERR2221186.contigs.RAST.CDS.620, ERR2221186.contigs.RAST.CDS.2694